Organism: Mus musculus (translated from human by orthology)

Regulation collected from pathway and interaction resources:
- Atg14 (Beclin 1-associated autophagy-related key regulator) activates [this gene product] [HINT, KEGG; PMID 20562859, 24785657, 24849286, 33961781, 35271311]
- Mtor (Serine/threonine-protein kinase mTOR) activates [this gene product] [PhosphoSite, SIGNOR, Sparser, iPTMnet; PMID 28059666]
- Signalling regulators without a cited paper, each activates [this gene product]: Becn2 [KEGG]
- Phosphorylation at Ser112 by Deptor [PhosphoSite, SIGNOR, Sparser; PMID 28059666]; Mlst8 [PhosphoSite, SIGNOR, Sparser; PMID 28059666]; Rptor [PhosphoSite, SIGNOR, Sparser; PMID 28059666]; Akt1s1 [PhosphoSite, SIGNOR, Sparser; PMID 28059666]; Mtor [PhosphoSite, SIGNOR, Sparser; PMID 28059666]
- Phosphorylation at Ser122 by Deptor [PhosphoSite, SIGNOR, Sparser; PMID 28059666]; Mlst8 [PhosphoSite, SIGNOR, Sparser; PMID 28059666]; Rptor [PhosphoSite, SIGNOR, Sparser; PMID 28059666]; Akt1s1 [PhosphoSite, SIGNOR, Sparser; PMID 28059666]; Mtor [PhosphoSite, SIGNOR, Sparser; PMID 28059666]
- Binding partners, no direction known: Cpvl [SPIKE; PMID 20562859]; Ddb1 [SPIKE; PMID 20562859]; Ikbkg [InnateDB, Lit-BM-17; PMID 20098747]; Ppara [HPRD, SPIKE; PMID 10786636, 16189514]; Rara [HPRD, SPIKE; PMID 10786636, 16713569]; Rxra [HPRD, SPIKE; PMID 10786636, 16189514]; Smc3 [SPIKE; PMID 20562859]

Target: Nrbf2
Identifier: Q8VCQ3
Protein name: Nuclear receptor-binding factor 2